Organism: Hyphomicrobium denitrificans 1NES1. Proteins placed by automatic annotation (unreviewed entries).

Sub-pathway: L-serine from 3-phospho-D-glycerate
Step 1 of 3: phosphoglycerate dehydrogenase (EC 1.1.1.95); 2-oxoglutarate reductase (EC 1.1.1.399). Genes: HYPDE_38288 (N0B6T9), HYPDE_26243 (N0B8R5)
  (2R)-3-phosphoglycerate + NAD(+) = 3-phosphooxypyruvate + NADH + H(+) [RHEA:12641]
  (R)-2-hydroxyglutarate + NAD(+) = 2-oxoglutarate + NADH + H(+) [RHEA:49612]
Step 2 of 3: phosphoserine transaminase (EC 2.6.1.52). Genes: HYPDE_26248 (N0B414)
  O-phospho-L-serine + 2-oxoglutarate = 3-phosphooxypyruvate + L-glutamate [RHEA:14329]
Step 2 of 3: phosphoserine transaminase (EC 2.6.1.52). Genes: serC (HYPDE_25318, N0B1B3), HYPDE_35638 (N0B5H8)
  O-phospho-L-serine + 2-oxoglutarate = 3-phosphooxypyruvate + L-glutamate [RHEA:14329]
  4-(phosphooxy)-L-threonine + 2-oxoglutarate = (R)-3-hydroxy-2-oxo-4-phosphooxybutanoate + L-glutamate [RHEA:16573]

Pathway: L-serine biosynthesis (amino-acid biosynthesis) in Hyphomicrobium denitrificans 1NES1.
